Organism: Sphaceloma murrayae. Proteins placed by automatic annotation (unreviewed entries).

Other members. Genes: CAC42_2136 (A0A2K1QID7), CAC42_687 (A0A2K1QJT6)

Pathway: selenocysteinyl-tRNA(Sec) biosynthesis (aminoacyl-trna biosynthesis) in Sphaceloma murrayae.
